Mureine biosynthesis in Methanogenium organophilum DSM 3596

Genome GCF_026684035.1 (Euryarchaeota); 1 of 11 orthologous groups present.

- MurF, UDP-N-acetylmuramyl pentapeptide synthase (COG0770; EC 6.3.2.10): OU421_RS12230 (WP_268186383.1, 399 aa)
  UDP-N-acetyl-alpha-D-muramoyl-L-alanyl-gamma-D-glutamyl-L-lysine + D-alanyl-D-alanine + ATP = UDP-N-acetyl-alpha-D-muramoyl-L-alanyl-gamma-D-glutamyl-L-lysyl-D-alanyl-D-alanine + ADP + phosphate + H(+)
Not found in this genome: MurA (COG0766), MurB (COG0812), MurC (COG0773), MurD (COG0771), MurE (COG0769), Rfe (COG0472), MurG (COG0707), MurI (COG0796), DdlA (COG1181), Alr (COG0787)
